Organism: Jezberella montanilacus. Proteins placed by automatic annotation (unreviewed entries).

Sub-pathway: glycine from L-serine
Step 1 of 1: glycine hydroxymethyltransferase (EC 2.1.2.1). Genes: glyA (BCM14_2587, A0A2T0XD39)
  (6R)-5,10-methylene-5,6,7,8-tetrahydrofolate + glycine + H2O = (6S)-5,6,7,8-tetrahydrofolate + L-serine [RHEA:15481]

Pathway: glycine biosynthesis (amino-acid biosynthesis) in Jezberella montanilacus.
